MapMan bin: Solute transport > carrier-mediated transport > APC superfamily > APC family > amino acid transporter (LAT)
Species: Gossypium hirsutum
Database: MapMan bin assignment (PLAZA 5.0)
Identifier: 24.2.3.5.1
Parent bin: Solute transport > carrier-mediated transport > APC superfamily > APC family

Genes assigned to this bin (13):
Gohir.D04G160600, Gohir.A06G103000, Gohir.A10G067600, Gohir.D05G000600, Gohir.D08G089500, Gohir.D10G107000, Gohir.D06G111432, Gohir.D06G111366, Gohir.A04G118900, Gohir.A05G000400, Gohir.A04G131800, Gohir.A08G079700, Gohir.D04G168400
